One subsystem of EMBL GEMs Caballeronia glathei DSM 50014, a genome-scale metabolic model of Caballeronia glathei DSM 50014: 12 reactions and 19 genes.
The model file names no subsystems; reactions are grouped by the subsystem or pathway that their identifiers have in BiGG, VMH, KEGG or MetaCyc, so a group may be only a fragment of its pathway.

1. Alanyl aminopeptidase (cys-gly), EC 3.4.13.18
   Cys-Gly + H2O => L-Cysteine + Glycine  (cytosol)
   Genes: WP_035926205.1 or WP_035926400.1 or WP_035937930.1 or WP_035942040.1

2. Cysteine Desulfhydrase, EC 4.4.1.8
   L-Cysteine + H2O => Hydrogen sulfide + Ammonium + Pyruvate  (cytosol)
   Genes: WP_035924902.1 or WP_035930392.1

3. Cysteine synthase, EC 2.5.1.65
   O-Acetyl-L-serine + Hydrogen sulfide => Acetate + L-Cysteine + H+  (cytosol)
   Genes: WP_035926882.1 or WP_035931152.1

4. Cysteine desulfurase
   L-Cysteine => L-Alanine + Sulfur  (cytosol)
   Genes: WP_035937930.1

5. Sulfate adenyltransferase, EC 2.7.7.4
   ATP + GTP + H2O + Sulfate => Adenosine 5'-phosphosulfate + GDP + Phosphate + Diphosphate  (cytosol)
   Genes: WP_035943689.1 or (WP_035926411.1 and WP_035926724.1)

6. Adenylyl-sulfate kinase, EC 2.7.1.25
   Adenosine 5'-phosphosulfate + ATP => ADP + H+ + 3'-Phosphoadenylyl sulfate  (cytosol)
   Genes: WP_035931045.1 or (WP_035926411.1 and WP_035926724.1)

7. Phosphoadenylyl-sulfate reductase (thioredoxin), EC 1.8.4.8
   3'-Phosphoadenylyl sulfate + Reduced thioredoxin => 2 H+ + Adenosine 3',5'-bisphosphate + Sulfite + Oxidized thioredoxin  (cytosol)
   Genes: WP_008349330.1

8. 3',5'-bisphosphate nucleotidase, EC 3.1.3.7
   H2O + Adenosine 3',5'-bisphosphate => AMP + Phosphate  (cytosol)
   Genes: WP_035934032.1

9. Phosphoadenylyl-sulfate reductase (glutaredoxin), EC 1.8.4.8
   Glutaredoxin (reduced) + 3'-Phosphoadenylyl sulfate => Glutaredoxin (oxidized) + 2 H+ + Adenosine 3',5'-bisphosphate + Sulfite  (cytosol)
   Genes: WP_035936150.1 or WP_035941397.1

10. Serine O-acetyltransferase, EC 2.3.1.30
   Acetyl-CoA + L-Serine <=> O-Acetyl-L-serine + CoA  (cytosol)
   Genes: WP_035934289.1 or WP_035937993.1

11. O-acetyl-L-serine sulfhydrylase, EC 2.5.1.47
   O-Acetyl-L-serine + Thiosulfate => Acetate + S-Sulfo-L-cysteine  (cytosol)
   Genes: WP_035931152.1 or WP_051673048.1

12. S-sulfo-L-cysteine sulfite lyase
   2 Reduced glutathione + S-Sulfo-L-cysteine => L-Cysteine + Oxidized glutathione + H+ + Sulfite  (cytosol)

Subsystem: Cysteine Metabolism